A KEGG organism pathway
Organism: Nocardioides mesophilus (Prokaryotes > Bacteria > Actinomycetota > Nocardioides)
Derived from the reference map by orthology, which does not show that the pathway is active here.

[Interactions and regulation (reference wiring, genes placed by orthology)]
  ptsP activates H9L09_17195 [ptsH] by phosphorylation.
  H9L09_17195 [ptsH] activates H9L09_07525 [crr], H9L09_07515 [nagE], H9L09_03905 [cmtB]/H9L09_03915 [mtlA]/H9L09_17275 [mtlA], the complex of H9L09_05610 [srlE]/H9L09_05615 [srlE] + H9L09_05620 [srlB] + H9L09_05605 [srlA] and the complex of H9L09_05580 [gatB] + H9L09_05585 [gatC] + H9L09_05590 [gatA] by phosphorylation.
  H9L09_07525 [crr] is linked to D-Glucose 6-phosphate (relation type not given).
  H9L09_07515 [nagE] is linked to N-Acetyl-D-glucosamine 6-phosphate (relation type not given).
  H9L09_07525 [crr] is linked to Maltose 6'-phosphate/D-Glucose 6-phosphate (relation type not given).
  H9L09_07525 [crr] is linked to Arbutin 6-phosphate/Salicin 6-phosphate/6-Phospho-beta-D-glucosyl-(1,4)-D-glucose (relation type not given).
  H9L09_07525 [crr] is linked to N-Acetylmuramic acid 6-phosphate (relation type not given).
  H9L09_07525 [crr] is linked to alpha,alpha'-Trehalose 6-phosphate (relation type not given).
  The complex of H9L09_05580 [gatB] + H9L09_05585 [gatC] + H9L09_05590 [gatA] is linked to Galactitol 1-phosphate (relation type not given).
  The complex of H9L09_05610 [srlE]/H9L09_05615 [srlE] + H9L09_05620 [srlB] + H9L09_05605 [srlA] is linked to Sorbitol 6-phosphate (relation type not given).
  H9L09_03905 [cmtB]/H9L09_03915 [mtlA]/H9L09_17275 [mtlA] is linked to D-Mannitol 1-phosphate (relation type not given).
  H9L09_17195 [ptsH] activates H9L09_17200 [fruA] by phosphorylation.
  D-Glucose is linked to H9L09_07525 [crr] (relation type not given).
  H9L09_17205 [fruK] is linked to beta-D-Fructose 1,6-bisphosphate (relation type not given).
  N-Acetyl-D-glucosamine is linked to H9L09_07515 [nagE] (relation type not given).
  Maltose/D-Glucose is linked to H9L09_07525 [crr] (relation type not given).
  Arbutin/Salicin/Cellobiose is linked to H9L09_07525 [crr] (relation type not given).
  alpha,alpha-Trehalose is linked to H9L09_07525 [crr] (relation type not given).
  N-Acetylmuramate is linked to H9L09_07525 [crr] (relation type not given).
  D-Sorbitol is linked to the complex of H9L09_05610 [srlE]/H9L09_05615 [srlE] + H9L09_05620 [srlB] + H9L09_05605 [srlA] (relation type not given).
  Galactitol is linked to the complex of H9L09_05580 [gatB] + H9L09_05585 [gatC] + H9L09_05590 [gatA] (relation type not given).
  Mannitol is linked to H9L09_03905 [cmtB]/H9L09_03915 [mtlA]/H9L09_17275 [mtlA] (relation type not given).

[Genes]
  ptsP (H9L09_17215): phosphoenolpyruvate--protein phosphotransferase [K08483; EC 2.7.3.9]
  H9L09_17195: HPr family phosphocarrier protein [K02784]
  H9L09_07525: PTS glucose transporter subunit IIA [K02777; EC 2.7.1.-]
  H9L09_07515: PTS transporter subunit EIIC [K02804; EC 2.7.1.193]
  H9L09_03905: PTS sugar transporter subunit IIA [K02798; EC 2.7.1.197]
  H9L09_03915: PTS mannitol transporter subunit IICB [K02800; EC 2.7.1.197]
  H9L09_17275: PTS mannitol transporter subunit IICBA [K02800; EC 2.7.1.197]
  H9L09_05620: PTS glucitol/sorbitol transporter subunit IIA [K02781; EC 2.7.1.198]
  H9L09_05610: PTS glucitol/sorbitol transporter subunit IIB [K02782; EC 2.7.1.198]
  H9L09_05615: PTS sorbitol transporter [K02782; EC 2.7.1.198]
  H9L09_05605: PTS glucitol/sorbitol transporter subunit IIC [K02783]
  H9L09_05590: PTS sugar transporter subunit IIA [K02773; EC 2.7.1.200]
  H9L09_05580: PTS sugar transporter subunit IIB [K02774; EC 2.7.1.200]
  H9L09_05585: PTS sugar transporter subunit IIC [K02775]
  H9L09_17200: PTS sugar transporter subunit IIA [K02770; EC 2.7.1.202]
  H9L09_17205: 1-phosphofructokinase family hexose kinase [K00882; EC 2.7.1.56]

The pathway described above: Phosphotransferase system (PTS) - Nocardioides mesophilus
KEGG pathway nmes02060
Class: Environmental Information Processing > Membrane transport
